Organism: Cylindrobasidium torrendii FP15055 ss-10. Proteins placed by automatic annotation (unreviewed entries).

Member: beta-ketoacyl-[acyl-carrier-protein] synthase I (EC 2.3.1.41); 3-oxoacyl-[acyl-carrier-protein] reductase (EC 1.1.1.100). Genes: CYLTODRAFT_421042 (A0A0D7BFY4)
  a fatty acyl-[ACP] + malonyl-[ACP] + H(+) = a 3-oxoacyl-[ACP] + holo-[ACP] + CO2 [RHEA:22836]
  a (3R)-hydroxyacyl-[ACP] + NADP(+) = a 3-oxoacyl-[ACP] + NADPH + H(+) [RHEA:17397]
Other members. Genes: CYLTODRAFT_364618 (A0A0D7BVE1)

Pathway: fatty acid beta-oxidation (lipid metabolism) in Cylindrobasidium torrendii FP15055 ss-10.
